A KEGG organism pathway
Organism: Bicyclus anynana (squinting bush brown) (Eukaryotes > Animals > Insects > Lepidoptera)
Genes are placed on KEGG's reference pathway by orthology. The organism may not use every step.

Reaction sequence 1 (genes listed for only part of it)
Step 1: 5-Phospho-alpha-D-ribose 1-diphosphate + L-Glutamine => 5-Phosphoribosylamine. 5-Phosphoribosylamine + Diphosphate + L-Glutamate <=> L-Glutamine + 5-Phospho-alpha-D-ribose 1-diphosphate + H2O (R01072, EC 2.4.2.14). Catalysed by amidophosphoribosyltransferase: 112055182.
Step 2: 5-Phosphoribosylamine => 5'-Phosphoribosylglycinamide. ATP + 5-Phosphoribosylamine + Glycine <=> ADP + Orthophosphate + 5'-Phosphoribosylglycinamide (R04144, EC 6.3.4.13). Catalysed by phosphoribosylamine--glycine ligase / phosphoribosylglycinamide formyltransferase / phosphoribosylformylglycinamidine cyclo-ligase: Gart (112045029).
Step 3: 5'-Phosphoribosylglycinamide => 5'-Phosphoribosyl-N-formylglycinamide. 10-Formyltetrahydrofolate + 5'-Phosphoribosylglycinamide <=> Tetrahydrofolate + 5'-Phosphoribosyl-N-formylglycinamide (R04325, EC 2.1.2.2). Catalysed by phosphoribosylamine--glycine ligase / phosphoribosylglycinamide formyltransferase / phosphoribosylformylglycinamidine cyclo-ligase: Gart.
Step 4: 5'-Phosphoribosyl-N-formylglycinamide => 2-(Formamido)-N1-(5'-phosphoribosyl)acetamidine. ATP + 5'-Phosphoribosyl-N-formylglycinamide + L-Glutamine + H2O <=> ADP + Orthophosphate + 2-(Formamido)-N1-(5'-phosphoribosyl)acetamidine + L-Glutamate (R04463, EC 6.3.5.3). Catalysed by phosphoribosylformylglycinamidine synthase: Pfas (112046650).
Step 5: 2-(Formamido)-N1-(5'-phosphoribosyl)acetamidine => Aminoimidazole ribotide. ATP + 2-(Formamido)-N1-(5'-phosphoribosyl)acetamidine <=> ADP + Orthophosphate + Aminoimidazole ribotide (R04208, EC 6.3.3.1). Catalysed by phosphoribosylamine--glycine ligase / phosphoribosylglycinamide formyltransferase / phosphoribosylformylglycinamidine cyclo-ligase: Gart.
Step 6: Aminoimidazole ribotide => 5-Carboxyamino-1-(5-phospho-D-ribosyl)imidazole. Reaction R07404. No gene is listed for this step.
Step 7: 5-Carboxyamino-1-(5-phospho-D-ribosyl)imidazole <=> 1-(5-Phospho-D-ribosyl)-5-amino-4-imidazolecarboxylate. Reaction R07405. No gene is listed for this step.
* Alternative to steps 6-7: Aminoimidazole ribotide <=> 1-(5-Phospho-D-ribosyl)-5-amino-4-imidazolecarboxylate. 1-(5-Phospho-D-ribosyl)-5-amino-4-imidazolecarboxylate <=> Aminoimidazole ribotide + CO2 (R04209, EC 4.1.1.21). Catalysed by phosphoribosylaminoimidazole carboxylase / phosphoribosylaminoimidazole-succinocarboxamide synthase: Paics (112055181).
Step 8: 1-(5-Phospho-D-ribosyl)-5-amino-4-imidazolecarboxylate <=> 1-(5'-Phosphoribosyl)-5-amino-4-(N-succinocarboxamide)-imidazole. ATP + 1-(5-Phospho-D-ribosyl)-5-amino-4-imidazolecarboxylate + L-Aspartate <=> ADP + Orthophosphate + 1-(5'-Phosphoribosyl)-5-amino-4-(N-succinocarboxamide)-imidazole (R04591, EC 6.3.2.6). Catalysed by phosphoribosylaminoimidazole carboxylase / phosphoribosylaminoimidazole-succinocarboxamide synthase: Paics.
Step 9: 1-(5'-Phosphoribosyl)-5-amino-4-(N-succinocarboxamide)-imidazole <=> 1-(5'-Phosphoribosyl)-5-amino-4-imidazolecarboxamide. 1-(5'-Phosphoribosyl)-5-amino-4-(N-succinocarboxamide)-imidazole <=> Fumarate + 1-(5'-Phosphoribosyl)-5-amino-4-imidazolecarboxamide (R04559, EC 4.3.2.2). Catalysed by adenylosuccinate lyase: Adsl (112046513).
Step 10: 1-(5'-Phosphoribosyl)-5-amino-4-imidazolecarboxamide => 1-(5'-Phosphoribosyl)-5-formamido-4-imidazolecarboxamide. 10-Formyltetrahydrofolate + 1-(5'-Phosphoribosyl)-5-amino-4-imidazolecarboxamide <=> Tetrahydrofolate + 1-(5'-Phosphoribosyl)-5-formamido-4-imidazolecarboxamide (R04560, EC 2.1.2.3). Catalysed by phosphoribosylaminoimidazolecarboxamide formyltransferase / IMP cyclohydrolase: 112053562.
Step 11: 1-(5'-Phosphoribosyl)-5-formamido-4-imidazolecarboxamide <=> IMP. IMP + H2O <=> 1-(5'-Phosphoribosyl)-5-formamido-4-imidazolecarboxamide (R01127, EC 3.5.4.10). Catalysed by phosphoribosylaminoimidazolecarboxamide formyltransferase / IMP cyclohydrolase: 112053562.

Reaction sequence 2
Step 1: AMP => IMP. AMP + H2O <=> IMP + Ammonia (R00181, EC 3.5.4.6). Catalysed by AMP deaminase: 112054799, 112054807.
Step 2: IMP => Inosine. IMP + H2O <=> Inosine + Orthophosphate (R01126, EC 3.1.3.5). Catalysed by 5'-nucleotidase: Nt5b (112046029), 112054073.
Step 3: From the substrate of step 1: AMP => Adenosine. AMP + H2O <=> Adenosine + Orthophosphate (R00183, EC 3.1.3.5). Catalysed by 5'-nucleotidase: Nt5b, 112054073.
Step 4: Adenosine => Inosine. Adenosine + H2O <=> Inosine + Ammonia (R01560, EC 3.5.4.4). Catalysed by adenosine deaminase CECR1: 112048641, 112048644, 112048647.
Step 5: Inosine <=> Hypoxanthine. Inosine + Orthophosphate <=> Hypoxanthine + alpha-D-Ribose 1-phosphate (R01863, EC 2.4.2.1). Catalysed by purine-nucleoside phosphorylase: 112044994.
Step 6: Hypoxanthine => Xanthine. Hypoxanthine + NAD+ + H2O <=> Xanthine + NADH + H+ (R01768, EC 1.17.1.4). Catalysed by xanthine dehydrogenase/oxidase: ry (112045001), Xdh2 (112045016), 112054404, 112054752, 112054753, 112054754, 112054755, 112054759, 112054963, 112057810, 112057811, 112057812, 112057839, 112057840, 112057841, 112057856. Alternatively: Hypoxanthine + Oxygen + H2O <=> Xanthine + Hydrogen peroxide (R01769, EC 1.17.3.2). Catalysed by xanthine dehydrogenase/oxidase: ry, Xdh2, 112054404, 112054752, 112054753, 112054754, 112054755, 112054759, 112054963, 112057810, 112057811, 112057812, 112057839, 112057840, 112057841, 112057856.
Step 7: Xanthine => Urate. Xanthine + NAD+ + H2O <=> Urate + NADH + H+ (R02103, EC 1.17.1.4). Catalysed by xanthine dehydrogenase/oxidase: ry, Xdh2, 112054404, 112054752, 112054753, 112054754, 112054755, 112054759, 112054963, 112057810, 112057811, 112057812, 112057839, 112057840, 112057841, 112057856. Alternatively: Xanthine + H2O + Oxygen <=> Urate + Hydrogen peroxide (R02107, EC 1.17.3.2). Catalysed by xanthine dehydrogenase/oxidase: ry, Xdh2, 112054404, 112054752, 112054753, 112054754, 112054755, 112054759, 112054963, 112057810, 112057811, 112057812, 112057839, 112057840, 112057841, 112057856.

Reaction sequence 3
Step 1: Xanthine => Urate. Reaction R02103 (ry, Xdh2, 112054404, 112054752, 112054753, 112054754, 112054755, 112054759, 112054963, 112057810, 112057811, 112057812, 112057839, 112057840, 112057841, 112057856), as in step 7 of reaction sequence 2. Alternatively: Reaction R02107 (ry, Xdh2, 112054404, 112054752, 112054753, 112054754, 112054755, 112054759, 112054963, 112057810, 112057811, 112057812, 112057839, 112057840, 112057841, 112057856), as in step 7 of reaction sequence 2.
Step 2: Urate => 5-Hydroxyisourate. Urate + Oxygen + H2O <=> 5-Hydroxyisourate + Hydrogen peroxide (R02106, EC 1.7.3.3). Catalysed by urate oxidase: Uro (112058287).
Step 3: 5-Hydroxyisourate => 5-Hydroxy-2-oxo-4-ureido-2,5-dihydro-1H-imidazole-5-carboxylate. 5-Hydroxyisourate + H2O <=> 5-Hydroxy-2-oxo-4-ureido-2,5-dihydro-1H-imidazole-5-carboxylate (R06601, EC 3.5.2.17). Catalysed by 5-hydroxyisourate hydrolase: 112047798.
Step 4: 5-Hydroxy-2-oxo-4-ureido-2,5-dihydro-1H-imidazole-5-carboxylate => (S)-Allantoin. 5-Hydroxy-2-oxo-4-ureido-2,5-dihydro-1H-imidazole-5-carboxylate <=> (S)-Allantoin + CO2 (R06604, EC 4.1.1.97). Catalysed by 2-oxo-4-hydroxy-4-carboxy-5-ureidoimidazoline decarboxylase: 112056604.
Step 5: (S)-Allantoin <=> Allantoate. (S)-Allantoin + H2O <=> Allantoate (R02425, EC 3.5.2.5). Catalysed by allantoinase: 112050074, 112050108.
Step 6: Allantoate <=> Urea. Allantoate + H2O <=> (S)-Ureidoglycolate + Urea (R02422, EC 3.5.3.4). Catalysed by allantoicase: 112055810.

Reaction sequence 4
Step 1: IMP => N6-(1,2-Dicarboxyethyl)-AMP. GTP + IMP + L-Aspartate <=> GDP + Orthophosphate + N6-(1,2-Dicarboxyethyl)-AMP (R01135, EC 6.3.4.4). Catalysed by adenylosuccinate synthase: Adss (112046414).
Step 2: N6-(1,2-Dicarboxyethyl)-AMP => AMP. N6-(1,2-Dicarboxyethyl)-AMP <=> Fumarate + AMP (R01083, EC 4.3.2.2). Catalysed by adenylosuccinate lyase: Adsl.
Step 3: AMP <=> ADP. ATP + AMP <=> 2 ADP (R00127, EC 2.7.4.3). Catalysed by adenylate kinase: Ak1 (112047938), Ak2 (112050203), 112054596, 112055653; adenylate kinase: Ak6 (112055192). Alternatively: Nucleoside triphosphate + AMP <=> NDP + ADP (R00333, EC 2.7.4.10). Catalysed by nucleoside-triphosphate--adenylate kinase: Ak3 (112047283).
Step 4: ADP <=> ATP. ATP + NDP <=> ADP + Nucleoside triphosphate (R00331, EC 2.7.4.6). Catalysed by nucleoside-diphosphate kinase: 112043033, nmdyn-D7 (112043035), 112044087, awd (112054803).

Reaction sequence 5
Step 1: IMP => Xanthosine 5'-phosphate. IMP + NAD+ + H2O <=> Xanthosine 5'-phosphate + NADH + H+ (R01130, EC 1.1.1.205). Catalysed by IMP dehydrogenase: ras (112048707).
Step 2: Xanthosine 5'-phosphate => GMP. ATP + Xanthosine 5'-phosphate + Ammonia <=> AMP + Diphosphate + GMP (R01230, EC 6.3.5.2). Catalysed by GMP synthase (glutamine-hydrolysing): bur (112044624). Alternatively: ATP + Xanthosine 5'-phosphate + L-Glutamine + H2O <=> AMP + Diphosphate + GMP + L-Glutamate (R01231, EC 6.3.5.2). Catalysed by GMP synthase (glutamine-hydrolysing): bur.
Step 3: GMP <=> GDP. ATP + GMP <=> ADP + GDP (R00332, EC 2.7.4.8). Catalysed by guanylate kinase: 112052705.
Step 4: GDP <=> GTP. ATP + GDP <=> ADP + GTP (R00330, EC 2.7.4.6). Catalysed by nucleoside-diphosphate kinase: 112043033, nmdyn-D7, 112044087, awd.

Reaction sequence 6
Step 1: GMP => Guanosine. GMP + H2O <=> Guanosine + Orthophosphate (R01227, EC 3.1.3.5). Catalysed by 5'-nucleotidase: Nt5b, 112054073.
Step 2: Guanosine <=> Guanine. Guanosine + Orthophosphate <=> Guanine + alpha-D-Ribose 1-phosphate (R02147, EC 2.4.2.1). Catalysed by purine-nucleoside phosphorylase: 112044994.
Step 3: Guanine => Xanthine. Guanine + H2O <=> Xanthine + Ammonia (R01676, EC 3.5.4.3). Catalysed by guanine deaminase: 112050667.
Step 4: Xanthine => Urate. Reaction R02103 (ry, Xdh2, 112054404, 112054752, 112054753, 112054754, 112054755, 112054759, 112054963, 112057810, 112057811, 112057812, 112057839, 112057840, 112057841, 112057856), as in step 7 of reaction sequence 2. Alternatively: Reaction R02107 (ry, Xdh2, 112054404, 112054752, 112054753, 112054754, 112054755, 112054759, 112054963, 112057810, 112057811, 112057812, 112057839, 112057840, 112057841, 112057856), as in step 7 of reaction sequence 2.

Reaction sequence 7
Step 1: ADP => dADP. dADP + Thioredoxin disulfide + H2O <=> Thioredoxin + ADP (R02017, EC 1.17.4.1). Catalysed by ribonucleoside-diphosphate reductase subunit M1: RnrL (112044769); ribonucleoside-diphosphate reductase subunit M2: RnrS (112054231).
Step 2: dADP <=> dATP. ATP + dADP <=> ADP + dATP (R01137, EC 2.7.4.6). Catalysed by nucleoside-diphosphate kinase: 112043033, nmdyn-D7, 112044087, awd.
Step 3: New starting compound: GDP => dGDP. dGDP + Thioredoxin disulfide + H2O <=> GDP + Thioredoxin (R02019, EC 1.17.4.1). Catalysed by ribonucleoside-diphosphate reductase subunit M1: RnrL; ribonucleoside-diphosphate reductase subunit M2: RnrS.
Step 4: dGDP <=> dGTP. ATP + dGDP <=> ADP + dGTP (R01857, EC 2.7.4.6). Catalysed by nucleoside-diphosphate kinase: 112043033, nmdyn-D7, 112044087, awd.
Step 5: New starting compound: CDP => dCDP. dCDP + Thioredoxin disulfide + H2O <=> Thioredoxin + CDP (R02024, EC 1.17.4.1). Catalysed by ribonucleoside-diphosphate reductase subunit M1: RnrL; ribonucleoside-diphosphate reductase subunit M2: RnrS.
Step 6: dCDP => dCTP. ATP + dCDP <=> ADP + dCTP (R02326, EC 2.7.4.6). Catalysed by nucleoside-diphosphate kinase: 112043033, nmdyn-D7, 112044087, awd.
Step 7: New starting compound: UDP => dUDP. dUDP + Thioredoxin disulfide + H2O <=> Thioredoxin + UDP (R02018, EC 1.17.4.1). Catalysed by ribonucleoside-diphosphate reductase subunit M1: RnrL; ribonucleoside-diphosphate reductase subunit M2: RnrS.
Step 8: dUDP => dUTP. ATP + dUDP <=> ADP + dUTP (R02331, EC 2.7.4.6). Catalysed by nucleoside-diphosphate kinase: 112043033, nmdyn-D7, 112044087, awd.

Further reactions
* D-Ribose 5-phosphate => 5-Phospho-alpha-D-ribose 1-diphosphate. ATP + D-Ribose 5-phosphate <=> AMP + 5-Phospho-alpha-D-ribose 1-diphosphate (R01049, EC 2.7.6.1). Catalysed by ribose-phosphate pyrophosphokinase: 112046373, Prps (112049440).
* 1-(5'-Phosphoribosyl)-5-amino-4-imidazolecarboxamide <=> 5-Amino-4-imidazolecarboxyamide. 1-(5'-Phosphoribosyl)-5-amino-4-imidazolecarboxamide + Diphosphate <=> 5-Amino-4-imidazolecarboxyamide + 5-Phospho-alpha-D-ribose 1-diphosphate (R04378, EC 2.4.2.7). Catalysed by adenine phosphoribosyltransferase: Aprt (112046403).
* Adenine <=> Deoxyadenosine. Deoxyadenosine + Orthophosphate <=> Adenine + 2-Deoxy-D-ribose 1-phosphate (R02557, EC 2.4.2.1). Catalysed by purine-nucleoside phosphorylase: 112044994.
* Deoxyadenosine => dAMP. ATP + Deoxyadenosine <=> ADP + dAMP (R02089, EC 2.7.1.145). Catalysed by deoxynucleoside kinase: 112044401, 112051943.
* dAMP <=> dADP. ATP + dAMP <=> ADP + dADP (R01547, EC 2.7.4.3). Catalysed by adenylate kinase: Ak1, Ak2, 112054596, 112055653; adenylate kinase: Ak6.
* dAMP <=> Deoxyadenosine. dAMP + H2O <=> Deoxyadenosine + Orthophosphate (R02088, EC 3.1.3.5, 3.1.3.89). Catalysed by 5'-nucleotidase: Nt5b, 112054073; 5'-deoxynucleotidase: 112051795.
* Deoxyadenosine => Deoxyinosine. Deoxyadenosine + H2O <=> Deoxyinosine + Ammonia (R02556, EC 3.5.4.4). Catalysed by adenosine deaminase CECR1: 112048641, 112048644, 112048647.
* Deoxyinosine <=> Hypoxanthine. Deoxyinosine + Orthophosphate <=> Hypoxanthine + 2-Deoxy-D-ribose 1-phosphate (R02748, EC 2.4.2.1). Catalysed by purine-nucleoside phosphorylase: 112044994.
* Adenine => 8-Hydroxyadenine. Adenine + NAD+ + H2O <=> 8-Hydroxyadenine + NADH + H+ (R12987, EC 1.17.1.4). Catalysed by xanthine dehydrogenase/oxidase: ry, Xdh2, 112054404, 112054752, 112054753, 112054754, 112054755, 112054759, 112054963, 112057810, 112057811, 112057812, 112057839, 112057840, 112057841, 112057856.
* 8-Hydroxyadenine => 2,8-Dihydroxyadenine. 8-Hydroxyadenine + NAD+ + H2O <=> 2,8-Dihydroxyadenine + NADH + H+ (R12988, EC 1.17.1.4). Catalysed by xanthine dehydrogenase/oxidase: ry, Xdh2, 112054404, 112054752, 112054753, 112054754, 112054755, 112054759, 112054963, 112057810, 112057811, 112057812, 112057839, 112057840, 112057841, 112057856.
* 8-Hydroxyadenine => 2,8-Dihydroxyadenine. 8-Hydroxyadenine + H2O + Oxygen <=> 2,8-Dihydroxyadenine + Hydrogen peroxide (R12990, EC 1.17.3.2). Catalysed by xanthine dehydrogenase/oxidase: ry, Xdh2, 112054404, 112054752, 112054753, 112054754, 112054755, 112054759, 112054963, 112057810, 112057811, 112057812, 112057839, 112057840, 112057841, 112057856.
* Adenine => 8-Hydroxyadenine. Adenine + H2O + Oxygen <=> 8-Hydroxyadenine + Hydrogen peroxide (R12989, EC 1.17.3.2). Catalysed by xanthine dehydrogenase/oxidase: ry, Xdh2, 112054404, 112054752, 112054753, 112054754, 112054755, 112054759, 112054963, 112057810, 112057811, 112057812, 112057839, 112057840, 112057841, 112057856.
* AMP <=> Adenine. AMP + Diphosphate <=> Adenine + 5-Phospho-alpha-D-ribose 1-diphosphate (R00190, EC 2.4.2.7). Catalysed by adenine phosphoribosyltransferase: Aprt.
* Adenosine <=> AMP. ATP + Adenosine <=> ADP + AMP (R00185, EC 2.7.1.20). Catalysed by adenosine kinase: Adk2 (112051829).
* Adenosine <=> Adenine. Adenosine + Orthophosphate <=> Adenine + alpha-D-Ribose 1-phosphate (R01561, EC 2.4.2.1). Catalysed by purine-nucleoside phosphorylase: 112044994.
* Xanthosine 5'-phosphate => Xanthosine. Xanthosine 5'-phosphate + H2O <=> Xanthosine + Orthophosphate (R02719, EC 3.1.3.5). Catalysed by 5'-nucleotidase: Nt5b, 112054073.
* Xanthosine <=> Xanthine. Xanthosine + Orthophosphate <=> Xanthine + alpha-D-Ribose 1-phosphate (R02297, EC 2.4.2.1). Catalysed by purine-nucleoside phosphorylase: 112044994.
* P1,P4-Bis(5'-adenosyl)tetraphosphate => ATP. P1,P4-Bis(5'-adenosyl)tetraphosphate + H2O <=> ATP + AMP (R00184, EC 3.6.1.17). Catalysed by bis(5'-nucleosidyl)-tetraphosphatase: Apf (112052881).
* ATP => ADP. ATP + H2O <=> ADP + Orthophosphate (R00086, EC 3.6.1.15). Catalysed by nucleoside-triphosphatase: 112056600.
* ATP => 3',5'-Cyclic AMP. ATP <=> 3',5'-Cyclic AMP + Diphosphate (R00089, EC 4.6.1.1). Catalysed by adenylate cyclase 1: rut (112053190); adenylate cyclase 2: 112043432; adenylate cyclase 3: Ac3 (112058553); adenylate cyclase 8: 112058332; adenylate cyclase 9: Ac13E (112054500); adenylate cyclase 10: 112050666.
* 3',5'-Cyclic AMP => AMP. 3',5'-Cyclic AMP + H2O <=> AMP (R00191, EC 3.1.4.17, 3.1.4.53). Catalysed by cAMP-specific phosphodiesterase 4: dnc (112044075); dual 3',5'-cyclic-AMP and -GMP phosphodiesterase 11: Pde11 (112046526); calcium/calmodulin-dependent 3',5'-cyclic nucleotide phosphodiesterase: Pde1c (112045488); cGMP-dependent 3',5'-cyclic phosphodiesterase: 112058492; high affinity cAMP-specific 3',5'-cyclic phosphodiesterase 7: 112042884; high affinity cAMP-specific and IBMX-insensitive 3',5'-cyclic phosphodiesterase 8: 112052756; cAMP and cAMP-inhibited cGMP 3',5'-cyclic phosphodiesterase 10: 112047835, 112049413.
* GMP => IMP. IMP + Ammonia + NADP+ <=> GMP + NADPH + H+ (R01134, EC 1.7.1.7). Catalysed by GMP reductase: 112055751.
* GDP => GMP. GDP + H2O <=> GMP + Orthophosphate (R00328, EC 3.6.1.6). Catalysed by ectonucleoside triphosphate diphosphohydrolase 5/6: NTPase (112042806); soluble calcium-activated nucleotidase 1: 112053376.
* dGTP => dGMP. dGTP + H2O <=> dGMP + Diphosphate (R01855, EC 3.6.1.-). Catalysed by XTP/dITP diphosphohydrolase: 112058301.
* dGMP <=> Deoxyguanosine. dGMP + H2O <=> Deoxyguanosine + Orthophosphate (R01968, EC 3.1.3.5, 3.1.3.89). Catalysed by 5'-nucleotidase: Nt5b, 112054073; 5'-deoxynucleotidase: 112051795.
* Deoxyguanosine <=> dGMP. ATP + Deoxyguanosine <=> ADP + dGMP (R01967, EC 2.7.1.145). Catalysed by deoxynucleoside kinase: 112044401, 112051943.
* dGMP <=> dGDP. ATP + dGMP <=> ADP + dGDP (R02090, EC 2.7.4.8). Catalysed by guanylate kinase: 112052705.
* N6-Succino-2-amino-2'-deoxyadenylate => dZMP. N6-Succino-2-amino-2'-deoxyadenylate <=> dZMP + Fumarate (R12851, EC 4.3.2.2). Catalysed by adenylosuccinate lyase: Adsl.
* dZMP => dZDP. dZMP + ATP <=> dZDP + ADP (R12852, EC 2.7.4.8). Catalysed by guanylate kinase: 112052705.
* dZDP => dZTP. dZDP + ATP <=> dZTP + ADP (R12853, EC 2.7.4.6). Catalysed by nucleoside-diphosphate kinase: 112043033, nmdyn-D7, 112044087, awd.
* Deoxyguanosine <=> Guanine. Deoxyguanosine + Orthophosphate <=> Guanine + 2-Deoxy-D-ribose 1-phosphate (R01969, EC 2.4.2.1). Catalysed by purine-nucleoside phosphorylase: 112044994.
* GTP => 3',5'-Cyclic GMP. GTP <=> 3',5'-Cyclic GMP + Diphosphate (R00434, EC 4.6.1.1, 4.6.1.2). Catalysed by guanylate cyclase, other: 112048075, 112050356, 112053871, Gyc88E (112054000); adenylate cyclase 1: rut; adenylate cyclase 2: 112043432; adenylate cyclase 3: Ac3; adenylate cyclase 8: 112058332; adenylate cyclase 9: Ac13E; adenylate cyclase 10: 112050666; guanylate cyclase soluble subunit alpha: Gycalpha99B (112049774); guanylate cyclase soluble subunit beta: Gycbeta100B (112049773); atrial natriuretic peptide receptor 1: 112044098, Gcy (112053058).
* 3',5'-Cyclic GMP => GMP. 3',5'-Cyclic GMP + H2O <=> GMP (R01234, EC 3.1.4.17, 3.1.4.35). Catalysed by dual 3',5'-cyclic-AMP and -GMP phosphodiesterase 11: Pde11; calcium/calmodulin-dependent 3',5'-cyclic nucleotide phosphodiesterase: Pde1c; retinal rod rhodopsin-sensitive cGMP 3',5'-cyclic phosphodiesterase subunit delta: PrBP (112053622); cGMP-specific 3',5'-cyclic phosphodiesterase, invertebrate: 112052409; cGMP-dependent 3',5'-cyclic phosphodiesterase: 112058492; cAMP and cAMP-inhibited cGMP 3',5'-cyclic phosphodiesterase 10: 112047835, 112049413.
* GTP => P1,P4-Bis(5'-guanosyl) tetraphosphate. P1,P4-Bis(5'-guanosyl) tetraphosphate + H2O <=> GTP + GMP (R01232, EC 3.6.1.17). Catalysed by bis(5'-nucleosidyl)-tetraphosphatase: Apf.
* IDP <=> ITP. ATP + IDP <=> ADP + ITP (R00722, EC 2.7.4.6). Catalysed by nucleoside-diphosphate kinase: 112043033, nmdyn-D7, 112044087, awd.
* ITP => IMP. ITP + H2O <=> IMP + Diphosphate (R00720, EC 3.6.1.66). Catalysed by XTP/dITP diphosphohydrolase: 112058301.
* IDP => IMP. IDP + H2O <=> IMP + Orthophosphate (R00961, EC 3.6.1.6). Catalysed by ectonucleoside triphosphate diphosphohydrolase 5/6: NTPase; soluble calcium-activated nucleotidase 1: 112053376.
* ADP-ribose => D-Ribose 5-phosphate. ADP-ribose + H2O <=> AMP + D-Ribose 5-phosphate (R01054, EC 3.6.1.13). Catalysed by ADP-ribose diphosphatase: 112051702.
* alpha-D-Ribose 1-phosphate <=> D-Ribose 5-phosphate (R01057, EC 5.4.2.2, 5.4.2.7). Catalysed by phosphoglucomutase: Pgm1 (112049213); phosphoglucomutase / phosphopentomutase: Pgm2a (112058491).
* P1,P4-Bis(5'-xanthosyl) tetraphosphate => XTP. P1,P4-Bis(5'-xanthosyl) tetraphosphate + H2O <=> XTP + Xanthosine 5'-phosphate (R02805, EC 3.6.1.17). Catalysed by bis(5'-nucleosidyl)-tetraphosphatase: Apf.
* XTP => Xanthosine 5'-phosphate. XTP + H2O <=> Xanthosine 5'-phosphate + Diphosphate (R02720, EC 3.6.1.66). Catalysed by XTP/dITP diphosphohydrolase: 112058301.
* dIDP <=> dITP. ATP + dIDP <=> ADP + dITP (R03530, EC 2.7.4.6). Catalysed by nucleoside-diphosphate kinase: 112043033, nmdyn-D7, 112044087, awd.
* dITP => 2'-Deoxyinosine 5'-phosphate. dITP + H2O <=> 2'-Deoxyinosine 5'-phosphate + Diphosphate (R03531, EC 3.6.1.66). Catalysed by XTP/dITP diphosphohydrolase: 112058301.
* Sulfate => Adenylyl sulfate. ATP + Sulfate <=> Diphosphate + Adenylyl sulfate (R00529, EC 2.7.7.4). Catalysed by 3'-phosphoadenosine 5'-phosphosulfate synthase: Papss (112047158).
* Adenylyl sulfate => 3'-Phosphoadenylyl sulfate. ATP + Adenylyl sulfate <=> ADP + 3'-Phosphoadenylyl sulfate (R00509, EC 2.7.1.25). Catalysed by 3'-phosphoadenosine 5'-phosphosulfate synthase: Papss.

The pathway described above: Purine metabolism - Bicyclus anynana (squinting bush brown)
KEGG pathway bany00230
Class: Metabolism > Nucleotide metabolism

Modules complete in this genome
* De novo purine biosynthesis, PRPP + glutamine => IMP (M00048)
* Adenine ribonucleotide biosynthesis, IMP => ADP,ATP (M00049)
* Guanine ribonucleotide biosynthesis, IMP => GDP,GTP (M00050)
* Deoxyribonucleotide biosynthesis, ADP/GDP/CDP/UDP => dATP/dGTP/dCTP/dUTP (M00053)
* PRPP biosynthesis, ribose-5P => PRPP (M00005)
* Purine degradation, xanthine => urea (M00546)
* Guanine ribonucleotide degradation, GMP => Urate (M00959)
* Adenine ribonucleotide degradation, AMP => Urate (M00958)
